Organism: Clostridium fallax. Proteins placed by automatic annotation (unreviewed entries).

Sub-pathway: phosphatidylethanolamine from CDP-diacylglycerol
Step 2 of 2: phosphatidylserine decarboxylase (EC 4.1.1.65). Genes: psd (SAMN05443638_11034, A0A1M4W369)
  a 1,2-diacyl-sn-glycero-3-phospho-L-serine + H(+) = a 1,2-diacyl-sn-glycero-3-phosphoethanolamine + CO2 [RHEA:20828]

Pathway: phosphatidylethanolamine biosynthesis (phospholipid metabolism) in Clostridium fallax.
